Pathway: Cysteine and methionine metabolism - Adlercreutzia hattorii
KEGG pathway ahat00270
Organism: Adlercreutzia hattorii (Prokaryotes > Bacteria > Actinomycetota > Adlercreutzia)
Projected from a reference pathway through KEGG orthologs, so not all of it need apply to this organism.
Class: Metabolism > Amino acid metabolism

Cysteine and methionine are sulfur-containing amino acids. Cysteine is synthesized from serine through different pathways in different organism groups. In bacteria and plants, cysteine is converted from serine (via acetylserine) by transfer of hydrogen sulfide. In animals, methionine-derived homocysteine is used as sulfur source and its condensation product with serine (cystathionine) is converted to cysteine. Cysteine is metabolized to pyruvate in multiple routes. Methionine is an essential amino acid, which animals cannot synthesize. In bacteria and plants, methionine is synthesized from aspartate. S-Adenosylmethionine (SAM), synthesized from methionine and ATP, is a methyl group donor in many important transfer reactions including DNA methylation for regulation of gene expression. SAM may also be used to regenerate methionine in the methionine salvage pathway.

Cysteine biosynthesis, serine => cysteine (module M00021, complete in this genome):
(1) L-Serine <=> O-Acetyl-L-serine. L-Serine + Acetyl-CoA <=> O-Acetyl-L-serine + CoA (R00586, EC 2.3.1.30). Catalysed by serine O-acetyltransferase: ADCFC_00840.
(2) O-Acetyl-L-serine + Hydrogen sulfide => L-Cysteine. O-Acetyl-L-serine + Hydrogen sulfide <=> L-Cysteine + Acetate (R00897, EC 2.5.1.47). Catalysed by cysteine synthase: ADCFC_02100, ADCFC_14380, ADCFC_19810.

Methionine biosynthesis, aspartate => homoserine => methionine (module M00017, partly present):
(1) L-Aspartate => 4-Phospho-L-aspartate. ATP + L-Aspartate <=> ADP + 4-Phospho-L-aspartate (R00480, EC 2.7.2.4). Catalysed by aspartate kinase: murC (ADCFC_08270).
(2) 4-Phospho-L-aspartate => L-Aspartate 4-semialdehyde. L-Aspartate 4-semialdehyde + Orthophosphate + NADP+ <=> 4-Phospho-L-aspartate + NADPH + H+ (R02291, EC 1.2.1.11). Catalysed by aspartate-semialdehyde dehydrogenase: ADCFC_08280.
(3) L-Aspartate 4-semialdehyde <=> L-Homoserine. L-Homoserine + NAD+ <=> L-Aspartate 4-semialdehyde + NADH + H+ (R01773, EC 1.1.1.3). Catalysed by homoserine dehydrogenase: ADCFC_22490. Alternatively: L-Homoserine + NADP+ <=> L-Aspartate 4-semialdehyde + NADPH + H+ (R01775, EC 1.1.1.3). Catalysed by homoserine dehydrogenase: ADCFC_22490.
(4) L-Homoserine <=> O-Succinyl-L-homoserine. Succinyl-CoA + L-Homoserine <=> CoA + O-Succinyl-L-homoserine (R01777, EC 2.3.1.46). Catalysed by homoserine O-succinyltransferase/O-acetyltransferase: metA (ADCFC_22330).
(5) O-Succinyl-L-homoserine => L-Cystathionine. Reaction R03260. No gene is listed for this step.
(6) From the product of step 3: L-Homoserine => O-Phospho-L-homoserine. Reaction R01771. No gene is listed for this step.
(7) O-Phospho-L-homoserine => L-Cystathionine. Reaction R13363. No gene is listed for this step.
(8) L-Cystathionine => L-Homocysteine. Reaction R01286. No gene is listed for this step.
(9) L-Homocysteine => L-Methionine. 5-Methyltetrahydrofolate + L-Homocysteine <=> Tetrahydrofolate + L-Methionine (R00946, EC 2.1.1.13). Catalysed by 5-methyltetrahydrofolate--homocysteine methyltransferase: ADCFC_03920.

Methionine degradation (module M00035, partly present):
(1) L-Methionine => S-Adenosyl-L-methionine. Orthophosphate + Diphosphate + S-Adenosyl-L-methionine <=> ATP + L-Methionine + H2O (R00177, EC 2.5.1.6). Catalysed by S-adenosylmethionine synthetase: ADCFC_02090, ADCFC_11530.
(2) S-Adenosyl-L-methionine => S-Adenosyl-L-homocysteine. S-Adenosyl-L-methionine + DNA cytosine <=> S-Adenosyl-L-homocysteine + 5-Methylcytosine in DNA (R04858, EC 2.1.1.37). Catalysed by DNA (cytosine-5)-methyltransferase 1: ADCFC_01770.
(3) S-Adenosyl-L-homocysteine => L-Homocysteine. S-Adenosyl-L-homocysteine + H2O <=> Adenosine + L-Homocysteine (R00192, EC 3.13.2.1). Catalysed by adenosylhomocysteinase: pyrH (ADCFC_02110), atpC (ADCFC_14760).
(4) L-Serine + L-Homocysteine => L-Cystathionine. Reaction R01290. No gene is listed for this step.

Further reactions:
* 5'-Methylthioadenosine => S-Methyl-5-thio-D-ribose 1-phosphate. 5'-Methylthioadenosine + Orthophosphate <=> Adenine + S-Methyl-5-thio-D-ribose 1-phosphate (R01402, EC 2.4.2.28). Catalysed by purine-nucleoside/S-methyl-5'-thioadenosine phosphorylase / adenosine deaminase: ADCFC_09520.
* S-Methyl-5-thio-D-ribose 1-phosphate <=> S-Methyl-5-thio-D-ribulose 1-phosphate (R04420, EC 5.3.1.23). Catalysed by methylthioribose-1-phosphate isomerase: pyrD (ADCFC_11210).
* Methanethiol => L-Methionine. O-Acetyl-L-homoserine + Methanethiol <=> L-Methionine + Acetate (R00651, EC 2.5.1.49). Catalysed by O-acetylhomoserine (thiol)-lyase: ADCFC_22340.
* 5'-Methylthioadenosine => 5'-S-Methyl-5'-thioinosine. 5'-Methylthioadenosine + H2O <=> 5'-S-Methyl-5'-thioinosine + Ammonia (R09660, EC 3.5.4.31). Catalysed by 5-methylthioadenosine/S-adenosylhomocysteine deaminase: ADCFC_03960.
* S-Inosyl-L-homocysteine => S-Adenosyl-L-homocysteine. S-Adenosyl-L-homocysteine + H2O <=> S-Inosyl-L-homocysteine + Ammonia (R00193, EC 3.5.4.28). Catalysed by 5-methylthioadenosine/S-adenosylhomocysteine deaminase: ADCFC_03960.
* L-Homoserine => O-Acetyl-L-homoserine. Acetyl-CoA + L-Homoserine <=> CoA + O-Acetyl-L-homoserine (R01776, EC 2.3.1.31). Catalysed by homoserine O-succinyltransferase/O-acetyltransferase: metA.
* O-Acetyl-L-homoserine => L-Homocysteine. O-Acetyl-L-homoserine + Hydrogen sulfide <=> L-Homocysteine + Acetate (R01287, EC 2.5.1.49). Catalysed by O-acetylhomoserine (thiol)-lyase: ADCFC_22340.
* O-Acetyl-L-homoserine => L-Homocysteine. O-Acetyl-L-homoserine + Thiosulfate + Thioredoxin + H+ <=> L-Homocysteine + Sulfite + Thioredoxin disulfide + Acetate (R02026). Catalysed by O-acetylhomoserine (thiol)-lyase: ADCFC_22340.
* 2-Oxobutanoate <=> (S)-2-Aminobutanoate. (S)-2-Aminobutanoate + 2-Oxoglutarate <=> 2-Oxobutanoate + L-Glutamate (R10991, EC 2.6.1.42). Catalysed by branched-chain amino acid aminotransferase: ADCFC_21570.
* (S)-2-Aminobutanoate => gamma-L-Glutamyl-L-2-aminobutyrate. ATP + L-Glutamate + (S)-2-Aminobutanoate <=> ADP + Orthophosphate + gamma-L-Glutamyl-L-2-aminobutyrate (R10993, EC 6.3.2.2). Catalysed by glutamate---cysteine ligase: secY (ADCFC_07740).
* 3-Sulfino-L-alanine <=> L-Alanine + Sulfur dioxide (R00863, EC 4.1.1.12). Catalysed by aspartate 4-decarboxylase: ubiE (ADCFC_06340).
* 3-Sulfino-L-alanine => 3-Sulfinylpyruvate. 3-Sulfino-L-alanine + 2-Oxoglutarate <=> 3-Sulfinylpyruvate + L-Glutamate (R02619, EC 2.6.1.1). Catalysed by aspartate aminotransferase: engB (ADCFC_20110).
* L-Cysteine <=> Mercaptopyruvate. L-Cysteine + 2-Oxoglutarate <=> Mercaptopyruvate + Glutamate (R00896, EC 2.6.1.1). Catalysed by aspartate aminotransferase: engB.
* L-Cysteate <=> 3-Sulfopyruvate. L-Cysteate + 2-Oxoglutarate <=> 3-Sulfopyruvate + L-Glutamate (R02433, EC 2.6.1.1). Catalysed by aspartate aminotransferase: engB.
* L-Serine => Dehydroalanine. L-Serine <=> Dehydroalanine + H2O (R00590, EC 4.3.1.17). Catalysed by L-serine dehydratase: ADCFC_08390.
* O-Phospho-L-serine <=> 3-Phosphonooxypyruvate. O-Phospho-L-serine + 2-Oxoglutarate <=> 3-Phosphonooxypyruvate + L-Glutamate (R04173, EC 2.6.1.52). Catalysed by phosphoserine aminotransferase: ADCFC_14080.
* 3-Phosphonooxypyruvate <=> 3-Phospho-D-glycerate. 3-Phospho-D-glycerate + NAD+ <=> 3-Phosphonooxypyruvate + NADH + H+ (R01513, EC 1.1.1.95). Catalysed by D-3-phosphoglycerate dehydrogenase / 2-oxoglutarate reductase: ADCFC_14070, thrH (ADCFC_18420), ADCFC_21250.
* O-Phospho-L-serine => L-Cysteine. O-Phospho-L-serine + Hydrogen sulfide <=> L-Cysteine + Orthophosphate (R07274, EC 2.5.1.47). Catalysed by cysteine synthase: ADCFC_02100, ADCFC_14380, ADCFC_19810.

Modules complete in this genome:
* Cysteine biosynthesis, serine => cysteine (M00021)
